# D-Amino acid metabolism - Quercus lobata (valley oak)
KEGG pathway qlo00470
Organism: Quercus lobata (valley oak) (Eukaryotes > Plants > Eudicots > Beech family)
Genes are placed on KEGG's reference pathway by orthology. The organism may not use every step.
Class: Metabolism > Metabolism of other amino acids

[Reactions]
- L-Serine <=> D-Serine (R00589, EC 5.1.1.18). Catalysed by serine racemase: SR (115971271).
- D-Cysteine => Pyruvate. D-Cysteine + H2O <=> Hydrogen sulfide + Ammonia + Pyruvate (R01874, EC 4.4.1.15). Catalysed by D-cysteine desulfhydrase: 115964653, D-CDES (115965493), 115982373.
- LL-2,6-Diaminoheptanedioate <=> meso-2,6-Diaminoheptanedioate (R02735, EC 5.1.1.7). Catalysed by diaminopimelate epimerase: 115953894.
- meso-2,6-Diaminoheptanedioate => L-Lysine. meso-2,6-Diaminoheptanedioate <=> L-Lysine + CO2 (R00451, EC 4.1.1.20). Catalysed by diaminopimelate decarboxylase: 115967552, 115967553.

[Compounds on the reference map, across all species]
Pyruvate; L-Glutamate; 2-Oxoglutarate; Oxaloacetate; Glycine; L-Alanine; L-Lysine; L-Aspartate; L-Arginine; L-Glutamine; L-Serine; L-Methionine; L-Ornithine; L-Phenylalanine; Acetaldehyde; L-Cysteine; D-Alanine; Putrescine; L-Histidine; L-Proline; Phenylpyruvate; L-Threonine; D-Glutamate; D-Aspartate; 5-Aminopentanoate; 2,5-Dioxopentanoate; D-Ornithine; N-Acetyl-L-glutamate; LL-2,6-Diaminoheptanedioate; meso-2,6-Diaminoheptanedioate; UDP-N-acetylmuramoyl-L-alanyl-D-glutamate; D-Lysine; D-Serine; D-Proline; D-Arginine; D-Cysteine; D-Glutamine; D-Threonine; D-Methionine; D-Alanyl-D-alanine; 5-Amino-2-oxopentanoic acid; Hydroxyproline; 4-Methylthio-2-oxobutanoic acid; Bacitracin; Cadaverine; D-Lombricine; 5-Oxo-D-proline; D-Phenylalanine; N-Phospho-D-lombricine; 6-Amino-2-oxohexanoate; 2-Amino-4-oxopentanoic acid; cis-4-Hydroxy-D-proline; 1-Pyrroline-2-carboxylate; 5-Guanidino-2-oxopentanoate; 5-D-Glutamyl-D-glutamyl-peptide; (2R,4S)-2,4-Diaminopentanoate; O-D-Alanyl-poly(ribitol phosphate); 1-Pyrroline-4-hydroxy-2-carboxylate; D-Alanyl-alanyl-poly(glycerolphosphate); (2R,5S)-2,5-Diaminohexanoate; N-Acetyl-D-phenylalanine; 2-Amino-5-oxohexanoate; Linatine; 2-Oxo-4-hydroxy-5-aminovalerate; Pyrrole-2-carboxylate; D-Histidine; Staphylopine; (2S)-2-Amino-4-{[(1R)-1-carboxy-2-(1H-imidazol-4-yl)ethyl]amino}butanoate; N-Acetyl-D-glutamate

[Related pathways]
- Glycolysis / Gluconeogenesis; Citrate cycle (TCA cycle); Alanine, aspartate and glutamate metabolism; Glycine, serine and threonine metabolism; Cysteine and methionine metabolism; Lysine biosynthesis; Lysine degradation; Arginine and proline metabolism; Histidine metabolism; Phenylalanine metabolism; Pyruvate metabolism
